Organism: Nothocercus nigrocapillus. Proteins placed by automatic annotation (unreviewed entries).

Sub-pathway: D-glyceraldehyde 3-phosphate and glycerone phosphate from D-glucose
Step 1 of 4: hexokinase (EC 2.7.1.1); glucokinase (EC 2.7.1.2). Genes: Hk1 (NOTNIG_R10083, A0A851TE58), Hk2 (NOTNIG_R10371, A0A851TIH2)
  D-glucose + ATP = D-glucose 6-phosphate + ADP + H(+) [RHEA:17825]
  a D-hexose + ATP = a D-hexose 6-phosphate + ADP + H(+) [RHEA:22740]
  D-fructose + ATP = D-fructose 6-phosphate + ADP + H(+) [RHEA:16125]
Step 1 of 4: hexokinase (EC 2.7.1.1); glucokinase (EC 2.7.1.2); mannokinase (EC 2.7.1.7). Genes: Hk3 (NOTNIG_R07944, A0A851TBH2), Gck (NOTNIG_R09833, A0A851TSF0)
  D-glucose + ATP = D-glucose 6-phosphate + ADP + H(+) [RHEA:17825]
  a D-hexose + ATP = a D-hexose 6-phosphate + ADP + H(+) [RHEA:22740]
  D-fructose + ATP = D-fructose 6-phosphate + ADP + H(+) [RHEA:16125]
  D-mannose + ATP = D-mannose 6-phosphate + ADP + H(+) [RHEA:11028]
Step 2 of 4: glucose-6-phosphate isomerase (EC 5.3.1.9). Genes: Gpi (NOTNIG_R10273, A0A851SYL7)
  alpha-D-glucose 6-phosphate = beta-D-fructose 6-phosphate [RHEA:11816]
Step 3 of 4: 6-phosphofructokinase (EC 2.7.1.11). Genes: Pfkp (NOTNIG_R11717, A0A851SWL3), Pfkl_1 (NOTNIG_R02164, A0A851TFN7), Pfkl_0 (NOTNIG_R02162, A0A851THA9), Pfkm (NOTNIG_R09676, A0A851TMN5)
  beta-D-fructose 6-phosphate + ATP = beta-D-fructose 1,6-bisphosphate + ADP + H(+) [RHEA:16109]
Step 4 of 4: fructose-bisphosphate aldolase (EC 4.1.2.13). Genes: Aldoc (NOTNIG_R03198, A0A851T6E2), Aldob (NOTNIG_R04162, A0A851TNJ9)
  beta-D-fructose 1,6-bisphosphate = D-glyceraldehyde 3-phosphate + dihydroxyacetone phosphate [RHEA:14729]

Sub-pathway: D-glyceraldehyde 3-phosphate from glycerone phosphate
Step 1 of 1: triose-phosphate isomerase (EC 5.3.1.1); methylglyoxal synthase (EC 4.2.3.3). Genes: Tpi1 (NOTNIG_R09964, A0A851TFV3)
  D-glyceraldehyde 3-phosphate = dihydroxyacetone phosphate [RHEA:18585]
  dihydroxyacetone phosphate = methylglyoxal + phosphate [RHEA:17937]

Sub-pathway: pyruvate from D-glyceraldehyde 3-phosphate
Step 1 of 5: glyceraldehyde-3-phosphate dehydrogenase (phosphorylating) (EC 1.2.1.12); glyceraldehyde-3-phosphate dehydrogenase (NAD(P)(+)) (phosphorylating) (EC 1.2.1.59). Genes: Gapdh (NOTNIG_R09982, A0A851TG06)
  D-glyceraldehyde 3-phosphate + phosphate + NAD(+) = (2R)-3-phospho-glyceroyl phosphate + NADH + H(+) [RHEA:10300]
  S-nitroso-L-cysteinyl-[GAPDH] + L-cysteinyl-[protein] = L-cysteinyl-[GAPDH] + S-nitroso-L-cysteinyl-[protein] [RHEA:66684]
Step 2 of 5: phosphoglycerate kinase (EC 2.7.2.3). Genes: Pgk (NOTNIG_R06574, A0A851TFG4)
  (2R)-3-phosphoglycerate + ATP = (2R)-3-phospho-glyceroyl phosphate + ADP [RHEA:14801]
Step 4 of 5: phosphopyruvate hydratase (EC 4.2.1.11). Genes: Eno1 (NOTNIG_R08837, A0A851T529)
  (2R)-2-phosphoglycerate = phosphoenolpyruvate + H2O [RHEA:10164]
Step 5 of 5: pyruvate kinase (EC 2.7.1.40). Genes: Pkm (NOTNIG_R06239, A0A851T9P2)
  pyruvate + ATP = phosphoenolpyruvate + ADP + H(+) [RHEA:18157]

Not placed at a step:
Other members. Genes: Eno4 (NOTNIG_R11405, A0A851SXB6), Eno2 (NOTNIG_R09965, A0A851TEL5)

Pathway: glycolysis (carbohydrate degradation) in Nothocercus nigrocapillus.
